# Protein biosynthesis > aminoacyl-tRNA synthetase activities > lysine-tRNA ligase

Organism: Chenopodium quinoa
Source: MapMan bin assignment (PLAZA 5.0)

Genes assigned to this bin (8):
LOC110722540, AUR62042626, LOC110682897, LOC110717395, AUR62041375, AUR62010759, LOC110738795, AUR62019760

Identifier: 17.2.13
Parent bin: Protein biosynthesis > aminoacyl-tRNA synthetase activities
